Organism: Citrobacter arsenatis. Proteins placed by automatic annotation (unreviewed entries).

Sub-pathway: N-formimidoyl-L-glutamate from L-histidine
Step 1 of 3: histidine ammonia-lyase (EC 4.3.1.3). Genes: hutH (E1B03_09050, A0A4P6WLP3)
  L-histidine = trans-urocanate + NH4(+) [RHEA:21232]
Step 2 of 3: urocanate hydratase (EC 4.2.1.49). Genes: hutU (E1B03_09045, A0A4P6WNV7)
  4-imidazolone-5-propanoate = trans-urocanate + H2O [RHEA:13101]
Step 3 of 3: imidazolonepropionase (EC 3.5.2.7). Genes: hutI (E1B03_09030, A0A4P6WP57)
  4-imidazolone-5-propanoate + H2O = N-formimidoyl-L-glutamate [RHEA:23660]

Sub-pathway: L-glutamate from N-formimidoyl-L-glutamate (hydrolase route)
Step 1 of 1: formimidoylglutamase (EC 3.5.3.8). Genes: hutG (E1B03_09035, A0A4P6WHH2)
  N-formimidoyl-L-glutamate + H2O = formamide + L-glutamate [RHEA:22492]

Pathway: L-histidine degradation into L-glutamate (amino-acid degradation) in Citrobacter arsenatis.
